# Ethylbenzene degradation - Ralstonia pseudosolanacearum GMI1000
KEGG pathway rso00642
Organism: Ralstonia pseudosolanacearum GMI1000 (Prokaryotes > Bacteria > Betaproteobacteria > Ralstonia)
Projected from a reference pathway through KEGG orthologs, so not all of it need apply to this organism.
Class: Metabolism > Xenobiotics biodegradation and metabolism

Reactions
Ethylbenzene => Styrene. Ethylbenzene <=> Styrene + 2 H+ (R05424, EC 1.14.12.12). Catalysed by naphthalene 1,2-dioxygenase ferredoxin component: nagAb (RSc1088); naphthalene 1,2-dioxygenase ferredoxin reductase component: nagAa (RSc1091).
Ethylbenzene => (S)-1-Phenylethanol. Ethylbenzene + Oxygen + NADH + H+ <=> (S)-1-Phenylethanol + NAD+ + H2O (R05425, EC 1.14.12.12). Catalysed by naphthalene 1,2-dioxygenase ferredoxin component: nagAb; naphthalene 1,2-dioxygenase ferredoxin reductase component: nagAa.
Acetophenone => 2-Hydroxyacetophenone. 2 Acetophenone + Oxygen <=> 2 2-Hydroxyacetophenone (R05427, EC 1.14.12.12). Catalysed by naphthalene 1,2-dioxygenase ferredoxin component: nagAb; naphthalene 1,2-dioxygenase ferredoxin reductase component: nagAa.
Benzoylacetyl-CoA => Acetyl-CoA + Benzoyl-CoA. Benzoylacetyl-CoA + CoA <=> Benzoyl-CoA + Acetyl-CoA (R05506, EC 2.3.1.16). Catalysed by acetyl-CoA acyltransferase: RSc0475.
(S)-1-Phenylethanol => Acetophenone. (S)-1-Phenylethanol + Oxygen + NADH + H+ <=> Acetophenone + NAD+ + 2 H2O (R05426, EC 1.14.12.12). Catalysed by naphthalene 1,2-dioxygenase ferredoxin component: nagAb; naphthalene 1,2-dioxygenase ferredoxin reductase component: nagAa.
